L-homocysteine biosynthesis in Thermocladium modestius

Class: Amino-acid biosynthesis. Proteins placed by automatic annotation (unreviewed entries).

Sub-pathway: L-homocysteine from S-adenosyl-L-homocysteine
Step 1 of 1: adenosylhomocysteinase (EC 3.13.2.1). Genes: ahcY (GCM10007981_13740, A0A830GW66)
  S-adenosyl-L-homocysteine + H2O = L-homocysteine + adenosine [RHEA:21708]
